Organism: Cardamine hirsuta
Source: MapMan bin assignment (PLAZA 5.0)

Genes assigned to this bin (61):
CARHR195480, CARHR193210, CARHR099480, CARHR133210, CARHR032460, CARHR064680, CARHR056250, CARHR265440, CARHR284180, CARHR025190, CARHR101980, CARHR101990, CARHR233060, CARHR063030, CARHR229780, CARHR015690, CARHR229790, CARHR099460, CARHR228700, CARHR248440, CARHR032470, CARHR041410, CARHR077670, CARHR151890, CARHR230090,
CARHR214740, CARHR023740, CARHR058920, CARHR050420, CARHR202870, CARHR037100, CARHR097630, CARHR058890, CARHR102020, CARHR064440, CARHR236870, CARHR202880, CARHR032400, CARHR058910, CARHR032430, CARHR099470, CARHR182580, CARHR169440, CARHR102000, CARHR032420, CARHR066770, CARHR099450, CARHR193200, CARHR102010, CARHR128450,
CARHR058860, CARHR056240, CARHR058870, CARHR064430, CARHR147590, CARHR013300, CARHR279350, CARHR058900, CARHR264990, CARHR023750, CARHR011980

MapMan bin: Solute transport > carrier-mediated transport > MOP superfamily > MATE family > metabolite transporter (DTX)
Identifier: 24.2.4.1.1
Parent bin: Solute transport > carrier-mediated transport > MOP superfamily > MATE family
